# Steroid hormone biosynthesis - Rhinopithecus bieti (black snub-nosed monkey) (part 2 of 2)
KEGG pathway rbb00140
Organism: Rhinopithecus bieti (black snub-nosed monkey) (Eukaryotes > Animals > Mammals > Primates)
The steps and any description are KEGG's general ones. This genome's genes are matched to them by orthology.

## Further reactions
17alpha,20alpha-Dihydroxycholesterol => 4-Methylpentanal + 17alpha-Hydroxypregnenolone. 17alpha,20alpha-Dihydroxycholesterol + 2 Oxygen + 4 H+ + 4 Reduced adrenal ferredoxin <=> 17alpha-Hydroxypregnenolone + 4-Methylpentanal + 3 H2O + 4 Oxidized adrenal ferredoxin (R04676, EC 1.14.15.6). Catalysed by cholesterol monooxygenase (side-chain-cleaving): CYP11A1.
Progesterone => 20alpha-Hydroxy-4-pregnen-3-one. 20alpha-Hydroxy-4-pregnen-3-one + NAD+ <=> Progesterone + NADH + H+ (R02207, EC 1.1.1.149). Catalysed by 20alpha/3alpha-hydroxysteroid dehydrogenase / dihydrodiol dehydrogenase: 108532991, 108532992.
Progesterone => 5alpha-Pregnane-3,20-dione. 5alpha-Pregnane-3,20-dione + NADP+ <=> Progesterone + NADPH + H+ (R02208, EC 1.3.1.22). Catalysed by 3-oxo-5-alpha-steroid 4-dehydrogenase 1: SRD5A1; 3-oxo-5-alpha-steroid 4-dehydrogenase 2: SRD5A2; 3-oxo-5-alpha-steroid 4-dehydrogenase 3 / polyprenol reductase: SRD5A3.
5alpha-Pregnane-3,20-dione => Allopregnanolone. 5alpha-Pregnane-3,20-dione + NADPH + H+ <=> Allopregnanolone + NADP+ (R08957, EC 1.1.1.213). Catalysed by aldo-keto reductase family 1 member C3: 108521036, 108532990.
Allopregnanolone => 5alpha-Pregnane-3alpha,20alpha-diol. 5alpha-Pregnane-3alpha,20alpha-diol + NADP+ <=> Allopregnanolone + NADPH + H+ (R08959, EC 1.1.1.149). Catalysed by 20alpha/3alpha-hydroxysteroid dehydrogenase / dihydrodiol dehydrogenase: 108532991, 108532992.
Allopregnanolone => 5alpha-Pregnane-3alpha,17alpha-diol-20-one. Allopregnanolone + [Reduced NADPH---hemoprotein reductase] + Oxygen <=> 5alpha-Pregnane-3alpha,17alpha-diol-20-one + [Oxidized NADPH---hemoprotein reductase] + H2O (R13213, EC 1.14.14.19). Catalysed by steroid 17alpha-monooxygenase / 17alpha-hydroxyprogesterone deacetylase: CYP17A1.
5alpha-Pregnane-3,20-dione => 5alpha-Pregnan-20alpha-ol-3-one. 5alpha-Pregnan-20alpha-ol-3-one + NADP+ <=> 5alpha-Pregnane-3,20-dione + NADPH + H+ (R08958, EC 1.1.1.149). Catalysed by 20alpha/3alpha-hydroxysteroid dehydrogenase / dihydrodiol dehydrogenase: 108532991, 108532992.
5alpha-Pregnan-20alpha-ol-3-one => 5alpha-Pregnane-3alpha,20alpha-diol. 5alpha-Pregnan-20alpha-ol-3-one + NADPH + H+ <=> 5alpha-Pregnane-3alpha,20alpha-diol + NADP+ (R08960, EC 1.1.1.213). Catalysed by aldo-keto reductase family 1 member C3: 108521036, 108532990.
5alpha-Pregnane-3,20-dione => 5alpha-Pregnan-17alpha-ol-3,20-dione. 5alpha-Pregnane-3,20-dione + [Reduced NADPH---hemoprotein reductase] + Oxygen <=> 5alpha-Pregnan-17alpha-ol-3,20-dione + [Oxidized NADPH---hemoprotein reductase] + H2O (R13212, EC 1.14.14.19). Catalysed by steroid 17alpha-monooxygenase / 17alpha-hydroxyprogesterone deacetylase: CYP17A1.
Progesterone => 20alpha-Hydroxy-4-pregnen-3-one. 20alpha-Hydroxy-4-pregnen-3-one + NADP+ <=> Progesterone + NADPH + H+ (R02209, EC 1.1.1.149). Catalysed by 20alpha/3alpha-hydroxysteroid dehydrogenase / dihydrodiol dehydrogenase: 108532991, 108532992.
Progesterone <=> 5beta-Pregnane-3,20-dione. 5beta-Pregnane-3,20-dione + Acceptor <=> Progesterone + Reduced acceptor (R02215, EC 1.3.99.6). Catalysed by 3-oxo-5-beta-steroid 4-dehydrogenase: AKR1D1.
5beta-Pregnane-3,20-dione => Pregnanolone. Pregnanolone + NAD+ <=> 5beta-Pregnane-3,20-dione + NADH + H+ (R04845, EC 1.1.1.50). Catalysed by 3alpha-hydroxysteroid 3-dehydrogenase / chlordecone reductase: AKR1C4.
5beta-Pregnane-3,20-dione => Pregnanolone. Pregnanolone + NADP+ <=> 5beta-Pregnane-3,20-dione + NADPH + H+ (R04846, EC 1.1.1.50). Catalysed by 3alpha-hydroxysteroid 3-dehydrogenase / chlordecone reductase: AKR1C4.
Progesterone => 11beta-Hydroxyprogesterone. Progesterone + 2 Reduced ferredoxin + Oxygen + 2 H+ <=> 11beta-Hydroxyprogesterone + 2 Oxidized ferredoxin + H2O (R02218, EC 1.14.15.4). Catalysed by steroid 11beta-monooxygenase: 108536535; steroid 11beta-monooxygenase / corticosterone 18-monooxygenase: CYP11B2.
11beta-Hydroxyprogesterone => Corticosterone. 11beta-Hydroxyprogesterone + [Reduced NADPH---hemoprotein reductase] + Oxygen <=> Corticosterone + [Oxidized NADPH---hemoprotein reductase] + H2O (R03849, EC 1.14.14.16). Catalysed by steroid 21-monooxygenase: CYP21A2.
Corticosterone => 11-Dehydrocorticosterone. Corticosterone + NAD+ <=> 11-Dehydrocorticosterone + NADH + H+ (R03847, EC 1.1.1.-). Catalysed by corticosteroid 11-beta-dehydrogenase isozyme 2: HSD11B2, 108525856.
21-Hydroxy-5beta-pregnane-3,11,20-trione => 3alpha,21-Dihydroxy-5beta-pregnane-11,20-dione. 3alpha,21-Dihydroxy-5beta-pregnane-11,20-dione + NAD+ <=> 21-Hydroxy-5beta-pregnane-3,11,20-trione + NADH + H+ (R04842, EC 1.1.1.50). Catalysed by 3alpha-hydroxysteroid 3-dehydrogenase / chlordecone reductase: AKR1C4.
21-Hydroxy-5beta-pregnane-3,11,20-trione => 3alpha,21-Dihydroxy-5beta-pregnane-11,20-dione. 3alpha,21-Dihydroxy-5beta-pregnane-11,20-dione + NADP+ <=> 21-Hydroxy-5beta-pregnane-3,11,20-trione + NADPH + H+ (R04843, EC 1.1.1.50). Catalysed by 3alpha-hydroxysteroid 3-dehydrogenase / chlordecone reductase: AKR1C4.
Corticosterone => 11-Dehydrocorticosterone. Corticosterone + NADP+ <=> 11-Dehydrocorticosterone + NADPH + H+ (R03848, EC 1.1.1.146). Catalysed by corticosteroid 11-beta-dehydrogenase isozyme 1: HSD11B1L, HSD11B1.
11beta-Hydroxyprogesterone => 21-Deoxycortisol. 21-Deoxycortisol + [Oxidized NADPH---hemoprotein reductase] + H2O <=> 11beta-Hydroxyprogesterone + [Reduced NADPH---hemoprotein reductase] + Oxygen (R04852, EC 1.14.14.19). Catalysed by steroid 17alpha-monooxygenase / 17alpha-hydroxyprogesterone deacetylase: CYP17A1.
Progesterone => 5beta-Pregnane-3,20-dione. Progesterone + NADPH + H+ <=> 5beta-Pregnane-3,20-dione + NADP+ (R02219, EC 1.3.1.3). Catalysed by 3-oxo-5-beta-steroid 4-dehydrogenase: AKR1D1.
Dehydroepiandrosterone => Dehydroepiandrosterone sulfate. 3'-Phosphoadenylyl sulfate + Dehydroepiandrosterone <=> Adenosine 3',5'-bisphosphate + Dehydroepiandrosterone sulfate (R03405, EC 2.8.2.2). Catalysed by alcohol sulfotransferase: SULT2B1.
Dehydroepiandrosterone sulfate => Dehydroepiandrosterone. Dehydroepiandrosterone sulfate + H2O <=> Dehydroepiandrosterone + Sulfate (R03404, EC 3.1.6.2). Catalysed by steryl-sulfatase: STS.
Dehydroepiandrosterone => Androstenediol. Androstenediol + NAD+ <=> Dehydroepiandrosterone + NADH + H+ (R03406, EC 1.1.1.51). Catalysed by aldo-keto reductase family 1 member C3: 108521036, 108532990.
Androstenediol => Testosterone. Testosterone + H+ + NADH <=> Androstenediol + NAD+ (R02499, EC 1.1.1.145, 5.3.3.1). Catalysed by 3beta-hydroxy-Delta5-steroid dehydrogenase / steroid Delta-isomerase: 108528160, 108528161, 108528164.
Testosterone => 5beta-Dihydrotestosterone. 5beta-Dihydrotestosterone + NADP+ <=> Testosterone + NADPH + H+ (R02498, EC 1.3.1.3). Catalysed by 3-oxo-5-beta-steroid 4-dehydrogenase: AKR1D1.
Testosterone => 19-Hydroxytestosterone. Testosterone + [Reduced NADPH---hemoprotein reductase] + Oxygen <=> 19-Hydroxytestosterone + [Oxidized NADPH---hemoprotein reductase] + H2O (R02501, EC 1.14.14.14). Catalysed by aromatase: CYP19A1.
19-Hydroxytestosterone => 19-Oxotestosterone. 19-Hydroxytestosterone + [Reduced NADPH---hemoprotein reductase] + Oxygen <=> 19-Oxotestosterone + [Oxidized NADPH---hemoprotein reductase] + 2 H2O (R04761, EC 1.14.14.14). Catalysed by aromatase: CYP19A1.
19-Oxotestosterone => Estradiol-17beta. 19-Oxotestosterone + Oxygen + [Reduced NADPH---hemoprotein reductase] <=> Estradiol-17beta + Formate + [Oxidized NADPH---hemoprotein reductase] + H2O (R03087, EC 1.14.14.14). Catalysed by aromatase: CYP19A1.
Estradiol-17beta <=> Estrone. Estradiol-17beta + NAD+ <=> Estrone + NADH + H+ (R02352, EC 1.1.1.51, 1.1.1.62). Catalysed by 17beta-estradiol 17-dehydrogenase: HSD17B1; aldo-keto reductase family 1 member C3: 108521036, 108532990; 17beta-estradiol 17-dehydrogenase / very-long-chain 3-oxoacyl-CoA reductase: HSD17B12; 17beta-estradiol 17-dehydrogenase / 3alpha(17beta)-hydroxysteroid dehydrogenase (NAD+): HSD17B2; 17beta-estradiol 17-dehydrogenase / all-trans-retinol dehydrogenase (NAD+) / 3alpha(17beta)-hydroxysteroid dehydrogenase (NAD+): HSD17B6; 17beta-estradiol 17-dehydrogenase / 3alpha(17beta)-hydroxysteroid dehydrogenase (NAD+) / 3-oxoacyl-[acyl-carrier protein] reductase alpha subunit: HSD17B8; 17beta-estradiol 17-dehydrogenase / 3beta-hydroxysteroid 3-dehydrogenase: HSD17B7.
Estrone => 2-Hydroxyestrone. Estrone + H+ + Oxygen + NADH <=> 2-Hydroxyestrone + NAD+ + H2O (R02354, EC 1.14.14.1). Catalysed by cytochrome P450 family 1 subfamily A1: CYP1A1 (108531476).
2-Hydroxyestrone => 2-Methoxyestrone. 2-Hydroxyestrone + S-Adenosyl-L-methionine <=> 2-Methoxyestrone + S-Adenosyl-L-homocysteine (R04762, EC 2.1.1.6). Catalysed by catechol O-methyltransferase: COMT (108518370), TOMT (108543739).
2-Methoxyestrone => 2-Methoxyestrone 3-glucuronide. 2-Methoxyestrone + UDP-glucuronate <=> 2-Methoxyestrone 3-glucuronide + UDP (R04353, EC 2.4.1.17). Catalysed by glucuronosyltransferase: 108514800, 108514801, 108520094, 108520127, 108536925, 108536928, 108536929, UGT2A3, 108540961, 108540985, 108540987.
Estrone => 2-Hydroxyestrone. Estrone + H+ + Oxygen + NADPH <=> 2-Hydroxyestrone + NADP+ + H2O (R02355, EC 1.14.14.1). Catalysed by cytochrome P450 family 1 subfamily A1: CYP1A1.
Estrone => 16alpha-Hydroxyestrone. Estrone + H+ + Oxygen + NADPH <=> 16alpha-Hydroxyestrone + NADP+ + H2O (R02356, EC 1.14.14.1, 1.14.14.-). Catalysed by cytochrome P450 family 3 subfamily A4: CYP3A4 (108538168); cytochrome P450 family 3 subfamily A5: CYP3A5 (108538163).
Estrone => Estrone glucuronide. Estrone + UDP-glucuronate <=> Estrone glucuronide + UDP (R02358, EC 2.4.1.17). Catalysed by glucuronosyltransferase: 108514800, 108514801, 108520094, 108520127, 108536925, 108536928, 108536929, UGT2A3, 108540961, 108540985, 108540987.
Estradiol-17beta <=> Estrone. Estradiol-17beta + NADP+ <=> Estrone + NADPH + H+ (R02353, EC 1.1.1.51, 1.1.1.62). Catalysed by 17beta-estradiol 17-dehydrogenase: HSD17B1; aldo-keto reductase family 1 member C3: 108521036, 108532990; 17beta-estradiol 17-dehydrogenase / very-long-chain 3-oxoacyl-CoA reductase: HSD17B12; 17beta-estradiol 17-dehydrogenase / 3alpha(17beta)-hydroxysteroid dehydrogenase (NAD+): HSD17B2; 17beta-estradiol 17-dehydrogenase / all-trans-retinol dehydrogenase (NAD+) / 3alpha(17beta)-hydroxysteroid dehydrogenase (NAD+): HSD17B6; 17beta-estradiol 17-dehydrogenase / 3alpha(17beta)-hydroxysteroid dehydrogenase (NAD+) / 3-oxoacyl-[acyl-carrier protein] reductase alpha subunit: HSD17B8; 17beta-estradiol 17-dehydrogenase / 3beta-hydroxysteroid 3-dehydrogenase: HSD17B7.
Estradiol-17beta => 2-Hydroxyestradiol. Estradiol-17beta + H+ + Oxygen + NADH <=> 2-Hydroxyestradiol + NAD+ + H2O (R03088, EC 1.14.14.1). Catalysed by cytochrome P450 family 1 subfamily B1: CYP1B1 (108520884).
2-Hydroxyestradiol => 2-Methoxy-17beta-estradiol. 2-Hydroxyestradiol + S-Adenosyl-L-methionine <=> 2-Methoxy-17beta-estradiol + S-Adenosyl-L-homocysteine (R04764, EC 2.1.1.6). Catalysed by catechol O-methyltransferase: COMT, TOMT.
2-Methoxy-17beta-estradiol => 2-Methoxy-estradiol-17beta 3-glucuronide. 2-Methoxy-17beta-estradiol + UDP-glucuronate <=> 2-Methoxy-estradiol-17beta 3-glucuronide + UDP (R04354, EC 2.4.1.17). Catalysed by glucuronosyltransferase: 108514800, 108514801, 108520094, 108520127, 108536925, 108536928, 108536929, UGT2A3, 108540961, 108540985, 108540987.
Estradiol-17beta => Estriol. Estradiol-17beta + H+ + Oxygen + NADPH <=> Estriol + NADP+ + H2O (R03089, EC 1.14.14.1). Catalysed by cytochrome P450 family 1 subfamily A1: CYP1A1.
Estriol <=> 16alpha-Hydroxyestrone. Estriol + NAD+ <=> 16alpha-Hydroxyestrone + NADH + H+ (R04681, EC 1.1.1.62). Catalysed by 17beta-estradiol 17-dehydrogenase: HSD17B1; 17beta-estradiol 17-dehydrogenase / very-long-chain 3-oxoacyl-CoA reductase: HSD17B12; 17beta-estradiol 17-dehydrogenase / 3alpha(17beta)-hydroxysteroid dehydrogenase (NAD+): HSD17B2; 17beta-estradiol 17-dehydrogenase / all-trans-retinol dehydrogenase (NAD+) / 3alpha(17beta)-hydroxysteroid dehydrogenase (NAD+): HSD17B6; 17beta-estradiol 17-dehydrogenase / 3alpha(17beta)-hydroxysteroid dehydrogenase (NAD+) / 3-oxoacyl-[acyl-carrier protein] reductase alpha subunit: HSD17B8; 17beta-estradiol 17-dehydrogenase / 3beta-hydroxysteroid 3-dehydrogenase: HSD17B7.
Estriol <=> 16alpha-Hydroxyestrone. Estriol + NADP+ <=> 16alpha-Hydroxyestrone + NADPH + H+ (R04682, EC 1.1.1.62). Catalysed by 17beta-estradiol 17-dehydrogenase: HSD17B1; 17beta-estradiol 17-dehydrogenase / very-long-chain 3-oxoacyl-CoA reductase: HSD17B12; 17beta-estradiol 17-dehydrogenase / 3alpha(17beta)-hydroxysteroid dehydrogenase (NAD+): HSD17B2; 17beta-estradiol 17-dehydrogenase / all-trans-retinol dehydrogenase (NAD+) / 3alpha(17beta)-hydroxysteroid dehydrogenase (NAD+): HSD17B6; 17beta-estradiol 17-dehydrogenase / 3alpha(17beta)-hydroxysteroid dehydrogenase (NAD+) / 3-oxoacyl-[acyl-carrier protein] reductase alpha subunit: HSD17B8; 17beta-estradiol 17-dehydrogenase / 3beta-hydroxysteroid 3-dehydrogenase: HSD17B7.
Estriol => 16-Glucuronide-estriol. UDP-glucuronate + Estriol <=> UDP + 16-Glucuronide-estriol (R04683, EC 2.4.1.17). Catalysed by glucuronosyltransferase: 108514800, 108514801, 108520094, 108520127, 108536925, 108536928, 108536929, UGT2A3, 108540961, 108540985, 108540987.
Estradiol-17beta => 2-Hydroxyestradiol. Estradiol-17beta + H+ + Oxygen + NADPH <=> 2-Hydroxyestradiol + NADP+ + H2O (R03090, EC 1.14.14.1). Catalysed by cytochrome P450 family 1 subfamily B1: CYP1B1.
Estradiol-17beta => Estradiol-17beta 3-glucuronide. Estradiol-17beta + UDP-glucuronate <=> Estradiol-17beta 3-glucuronide + UDP (R03091, EC 2.4.1.17). Catalysed by glucuronosyltransferase: 108514800, 108514801, 108520094, 108520127, 108536925, 108536928, 108536929, UGT2A3, 108540961, 108540985, 108540987.
Testosterone => Testosterone glucuronide. Testosterone + UDP-glucuronate <=> Testosterone glucuronide + UDP (R02502, EC 2.4.1.17). Catalysed by glucuronosyltransferase: 108514800, 108514801, 108520094, 108520127, 108536925, 108536928, 108536929, UGT2A3, 108540961, 108540985, 108540987.
Dehydroepiandrosterone => Androstenediol. Androstenediol + NADP+ <=> Dehydroepiandrosterone + NADPH + H+ (R03407, EC 1.1.1.51). Catalysed by aldo-keto reductase family 1 member C3: 108521036, 108532990.
Dehydroepiandrosterone <=> 16alpha-Hydroxydehydroepiandrosterone. Dehydroepiandrosterone + H+ + Oxygen + NADPH <=> 16alpha-Hydroxydehydroepiandrosterone + NADP+ + H2O (R03408, EC 1.14.14.1, 1.14.14.-). Catalysed by cytochrome P450 family 1 subfamily A1: CYP1A1; cytochrome P450 family 1 subfamily A2: CYP1A2 (108531494); cytochrome P450 family 2 subfamily C: 108543807, 108543808; cytochrome P450 family 2 subfamily E1: CYP2E1 (108543398); cytochrome P450 family 3 subfamily A4: CYP3A4; cytochrome P450 family 3 subfamily A5: CYP3A5.
16alpha-Hydroxydehydroepiandrosterone => 16alpha-Hydroxyandrost-4-ene-3,17-dione. 16alpha-Hydroxyandrost-4-ene-3,17-dione + H+ + NADH <=> 16alpha-Hydroxydehydroepiandrosterone + NAD+ (R04678, EC 1.1.1.145, 5.3.3.1). Catalysed by 3beta-hydroxy-Delta5-steroid dehydrogenase / steroid Delta-isomerase: 108528160, 108528161, 108528164.
Dehydroepiandrosterone => 7alpha-Hydroxydehydroepiandrosterone. Dehydroepiandrosterone + Oxygen + [Reduced NADPH---hemoprotein reductase] <=> 7alpha-Hydroxydehydroepiandrosterone + [Oxidized NADPH---hemoprotein reductase] + H2O (R08961, EC 1.14.14.23). Catalysed by cholesterol 7alpha-monooxygenase: CYP7A1 (108529422).
Aldosterone => 11beta,21-Dihydroxy-3,20-oxo-5beta-pregnan-18-al. 11beta,21-Dihydroxy-3,20-oxo-5beta-pregnan-18-al + NADP+ <=> Aldosterone + NADPH + H+ (R03713, EC 1.3.1.3). Catalysed by 3-oxo-5-beta-steroid 4-dehydrogenase: AKR1D1.
11beta,21-Dihydroxy-3,20-oxo-5beta-pregnan-18-al => 3alpha,11beta,21-Trihydroxy-20-oxo-5beta-pregnan-18-al. 3alpha,11beta,21-Trihydroxy-20-oxo-5beta-pregnan-18-al + NAD+ <=> 11beta,21-Dihydroxy-3,20-oxo-5beta-pregnan-18-al + NADH + H+ (R04835, EC 1.1.1.50). Catalysed by 3alpha-hydroxysteroid 3-dehydrogenase / chlordecone reductase: AKR1C4.
11beta,21-Dihydroxy-3,20-oxo-5beta-pregnan-18-al => 3alpha,11beta,21-Trihydroxy-20-oxo-5beta-pregnan-18-al. 3alpha,11beta,21-Trihydroxy-20-oxo-5beta-pregnan-18-al + NADP+ <=> 11beta,21-Dihydroxy-3,20-oxo-5beta-pregnan-18-al + NADPH + H+ (R04836, EC 1.1.1.50). Catalysed by 3alpha-hydroxysteroid 3-dehydrogenase / chlordecone reductase: AKR1C4.
Cortisone => 17alpha,21-Dihydroxy-5beta-pregnane-3,11,20-trione. 17alpha,21-Dihydroxy-5beta-pregnane-3,11,20-trione + NADP+ <=> Cortisone + NADPH + H+ (R02893, EC 1.3.1.3). Catalysed by 3-oxo-5-beta-steroid 4-dehydrogenase: AKR1D1.
17alpha,21-Dihydroxy-5beta-pregnane-3,11,20-trione => Tetrahydrocortisone. Tetrahydrocortisone + NAD+ <=> 17alpha,21-Dihydroxy-5beta-pregnane-3,11,20-trione + NADH + H+ (R04829, EC 1.1.1.50). Catalysed by 3alpha-hydroxysteroid 3-dehydrogenase / chlordecone reductase: AKR1C4.
17alpha,21-Dihydroxy-5beta-pregnane-3,11,20-trione => Tetrahydrocortisone. Tetrahydrocortisone + NADP+ <=> 17alpha,21-Dihydroxy-5beta-pregnane-3,11,20-trione + NADPH + H+ (R04830, EC 1.1.1.50). Catalysed by 3alpha-hydroxysteroid 3-dehydrogenase / chlordecone reductase: AKR1C4.
Estrone 3-sulfate => Estrone. 3'-Phosphoadenylyl sulfate + Estrone <=> Adenosine 3',5'-bisphosphate + Estrone 3-sulfate (R02350, EC 2.8.2.4). Catalysed by estrone sulfotransferase: SULT1E1 (108521528).
11beta,21-Dihydroxy-5beta-pregnane-3,20-dione => Tetrahydrocorticosterone. Tetrahydrocorticosterone + NAD+ <=> 11beta,21-Dihydroxy-5beta-pregnane-3,20-dione + NADH + H+ (R04837, EC 1.1.1.50). Catalysed by 3alpha-hydroxysteroid 3-dehydrogenase / chlordecone reductase: AKR1C4.
Tetrahydrocorticosterone => 3alpha,21-Dihydroxy-5beta-pregnane-11,20-dione. Tetrahydrocorticosterone + NADP+ <=> 3alpha,21-Dihydroxy-5beta-pregnane-11,20-dione + NADPH + H+ (R04840, EC 1.1.1.146). Catalysed by corticosteroid 11-beta-dehydrogenase isozyme 1: HSD11B1L, HSD11B1.
11beta,21-Dihydroxy-5beta-pregnane-3,20-dione => Tetrahydrocorticosterone. Tetrahydrocorticosterone + NADP+ <=> 11beta,21-Dihydroxy-5beta-pregnane-3,20-dione + NADPH + H+ (R04838, EC 1.1.1.50). Catalysed by 3alpha-hydroxysteroid 3-dehydrogenase / chlordecone reductase: AKR1C4.

## Other genes on the map
DHRS11 (108526295): dehydrogenase/reductase SDR family member 11 [K22970; EC 1.1.1.62, 1.1.1.270]

## Compounds on the reference map, across all species
Cholesterol; Androstenedione; Progesterone; Estrone; Androsterone; Testosterone; 5alpha-Androstane-3,17-dione; Cortisol; Cortisone; Estradiol-17beta; 18-Hydroxycorticosterone; 17alpha-Hydroxyprogesterone; Dehydroepiandrosterone; Aldosterone; Pregnenolone; Corticosterone; 4-Methylpentanal; Estradiol-17alpha; Estrone 3-sulfate; 11-Deoxycorticosterone; 5alpha-Pregnane-3,20-dione; 5beta-Androstane-3,17-dione; Androstan-3alpha,17beta-diol; Dihydrotestosterone; 6beta-Hydroxy-17beta-estradiol; 20alpha-Hydroxy-4-pregnen-3-one; Androstenediol; Etiocholanolone; 17alpha,20alpha-Dihydroxypregn-4-en-3-one; Dehydroepiandrosterone sulfate; Testololactone; 17alpha-Hydroxypregnenolone; 16alpha-Hydroxydehydroepiandrosterone; 16alpha-Hydroxyandrost-4-ene-3,17-dione; Estriol; 11beta-Hydroxyandrost-4-ene-3,17-dione; Adrenosterone; 19-Hydroxyandrost-4-ene-3,17-dione; 7alpha-Hydroxytestosterone; 5beta-Dihydrotestosterone; 19-Hydroxytestosterone; 19-Oxotestosterone; 7alpha-Hydroxyandrost-4-ene-3,17-dione; 19-Oxoandrost-4-ene-3,17-dione; 2-Hydroxyestrone; 2-Methoxyestrone; 16alpha-Hydroxyestrone; 2-Hydroxyestradiol; 2-Methoxy-17beta-estradiol; 17alpha,21-Dihydroxy-5beta-pregnane-3,11,20-trione; Tetrahydrocortisone; Dihydrocortisol; Urocortisol; 11beta,21-Dihydroxy-3,20-oxo-5beta-pregnan-18-al; 3alpha,11beta,21-Trihydroxy-20-oxo-5beta-pregnan-18-al; 11beta,21-Dihydroxy-5beta-pregnane-3,20-dione; Tetrahydrocorticosterone; 21-Hydroxy-5beta-pregnane-3,11,20-trione; 3alpha,21-Dihydroxy-5beta-pregnane-11,20-dione; 5beta-Pregnane-3,20-dione; Pregnanolone; Cortolone; Cortol; 3alpha,20alpha,21-Trihydroxy-5beta-pregnan-11-one; Pregnanediol; 21-Hydroxypregnenolone; 17alpha,21-Dihydroxypregnenolone; 11-Deoxycortisol; 11beta,17alpha,21-Trihydroxypregnenolone; 11-Dehydrocorticosterone; 21-Deoxycortisol; 11beta-Hydroxyprogesterone; 17alpha,20alpha-Dihydroxycholesterol; 20alpha-Hydroxycholesterol; 20alpha,22beta-Dihydroxycholesterol; 22(R)-Hydroxycholesterol; Estradiol-17beta 3-glucuronide; 16-Glucuronide-estriol; Estradiol-17beta 3-sulfate; 2-Methoxyestrone 3-sulfate; 2-Methoxyestradiol-17beta 3-sulfate; 2-Methoxy-estradiol-17beta 3-glucuronide; 2-Methoxyestrone 3-glucuronide; Estrone glucuronide; Testosterone glucuronide; Androsterone glucuronide; Etiocholan-3alpha-ol-17-one 3-glucuronide; Allopregnanolone; Allotetrahydrodeoxycorticosterone; 7alpha-Hydroxypregnenolone; Aldosterone hemiacetal; 5alpha-Dihydrodeoxycorticosterone; 5alpha-Pregnan-20alpha-ol-3-one; 5alpha-Pregnane-3alpha,20alpha-diol; Cholesterol sulfate; 3beta-Hydroxypregn-5-en-20-one sulfate; 7alpha-Hydroxydehydroepiandrosterone; 11beta,17beta-Dihydroxy-4-androsten-3-one; 5alpha-Pregnan-17alpha-ol-3,20-dione; 5alpha-Pregnane-3alpha,17alpha-diol-20-one

## Modules complete in this genome
Steroid hormone biosynthesis, cholesterol => pregnenolone => progesterone (M00107)
C21-Steroid hormone biosynthesis, progesterone => corticosterone/aldosterone (M00108)
C21-Steroid hormone biosynthesis, progesterone => cortisol/cortisone (M00109)
C19/C18-Steroid hormone biosynthesis, pregnenolone => androstenedione => estrone (M00110)
C19-Steroid hormone biosynthesis (androgen backdoor pathway), pregnenolone => androsterone => dihydrotestosterone (M00977)
C19-Steroid hormone biosynthesis, pregnenolone => testosterone => dihydrotestosterone (M00976)

## Related pathways
Steroid biosynthesis
